Sulfur relay system - Eggerthella lenta
KEGG pathway ele04122
Organism: Eggerthella lenta (Prokaryotes > Bacteria > Actinomycetota > Eggerthella)
The steps and any description are KEGG's general ones. This genome's genes are matched to them by orthology.
Class: Genetic Information Processing > Folding, sorting and degradation

Interactions and regulation (reference wiring, genes placed by orthology)
Elen_0618 [iscS]/Elen_1347 [iscS] activates Elen_1658 [thiI].
Elen_1658 [thiI] binds Elen_1748 [thiF].
Elen_1749 [thiS] activates Elen_1748 [thiF].

Genes
Elen_0618: aminotransferase class V [K04487; EC 2.8.1.7]
Elen_1347: aminotransferase class V [K04487; EC 2.8.1.7]
Elen_2520: tRNA(5-methylaminomethyl-2-thiouridylate)-methyl transferase [K00566; EC 2.8.1.13]
Elen_2195: molybdenum cofactor biosynthesis protein A [K03639; EC 4.1.99.22]
Elen_2194: molybdenum cofactor biosynthesis protein C [K03637; EC 4.6.1.17]
Elen_2791: molybdenum cofactor synthesis domain protein [K03831; EC 2.7.7.75]
Elen_1658: thiamine biosynthesis/tRNA modification protein ThiI [K03151; EC 2.8.1.4]
Elen_1749: thiamine biosynthesis protein ThiS [K03154]
Elen_1748: thiamine biosynthesis protein ThiF [K03148; EC 2.7.7.73]
